Pathway: Methane metabolism - Elizabethkingia anophelis NUHP1
KEGG pathway eao00680
Organism: Elizabethkingia anophelis NUHP1 (Prokaryotes > Bacteria > Bacteroidota > Elizabethkingia)
Genes are placed on KEGG's reference pathway by orthology. The organism may not use every step.
Class: Metabolism > Energy metabolism

Methane is metabolized principally by methanotrophs and methanogens in the global carbon cycle. Methanotrophs consume methane as the only source of carbon, while methanogens produce methane as a metabolic byproduct. Methylotrophs, which are microorganisms that can obtain energy for growth by oxidizing one-carbon compounds, such as methanol and methane, are situated between methanotrophs and methanogens. Methanogens can obtain energy for growth by converting a limited number of substrates to methane under anaerobic conditions. Three types of methanogenic pathways are known: CO2 to methane, methanol to methane, and acetate to methane. Methanogens use 2-mercaptoethanesulfonate (CoM; coenzyme M) as the terminal methyl carrier in methanogenesis and have four enzymes for CoM biosynthesis. Coenzyme B-Coenzyme M heterodisulfide reductase (Hdr), requiring for the final reaction steps of methanogenic pathway, is divided into two types: cytoplasmic HdrABC in most methanogens and membrane-bound HdrED in Methanosarcina species. In methanotrophs and methyltrophs methane is oxidized to form formaldehyde, which is at the diverging point for further oxidation to CO2 for energy source and assimilation for biosynthesis. There are three pathways that convert formaldehyde to C2 or C3 compounds: serine pathway, ribulose monophosphate pathway, and xylulose monophosphate pathway. The first two pathways are found in prokaryotes and the third is found in yeast. As a special case of methylotrophs, various amines can be used as carbon sources in trimethylamine metabolism.

Serine biosynthesis, glycerate-3P => serine (module M00020, partly present)
Step 1: 3-Phospho-D-glycerate => 3-Phosphonooxypyruvate. 3-Phospho-D-glycerate + NAD+ <=> 3-Phosphonooxypyruvate + NADH + H+ (R01513, EC 1.1.1.95). Catalysed by D-3-phosphoglycerate dehydrogenase / 2-oxoglutarate reductase: BD94_2061, BD94_2404, BD94_3840.
Step 2: 3-Phosphonooxypyruvate => O-Phospho-L-serine. O-Phospho-L-serine + 2-Oxoglutarate <=> 3-Phosphonooxypyruvate + L-Glutamate (R04173, EC 2.6.1.52). Catalysed by phosphoserine aminotransferase: BD94_2403.
Step 3: O-Phospho-L-serine => L-Serine. Reaction R00582. No gene is listed for this step.

Formaldehyde assimilation, xylulose monophosphate pathway (module M00344, partly present)
Step 1: Formaldehyde => Glycerone. Reaction R01440. No gene is listed for this step.
Step 2: Glycerone => Glycerone phosphate. Reaction R01011. No gene is listed for this step.
Step 3: Glycerone phosphate <=> D-Fructose 1,6-bisphosphate. D-Fructose 1,6-bisphosphate <=> Glycerone phosphate + D-Glyceraldehyde 3-phosphate (R01068, EC 4.1.2.13). Catalysed by fructose-bisphosphate aldolase, class II: BD94_3960.
Step 4: D-Fructose 1,6-bisphosphate => D-Fructose 6-phosphate. D-Fructose 1,6-bisphosphate + H2O <=> D-Fructose 6-phosphate + Orthophosphate (R00762, EC 3.1.3.11). Catalysed by fructose-1,6-bisphosphatase I: BD94_3050.

Further reactions
  Glycine => L-Serine. 5,10-Methylenetetrahydrofolate + Glycine + H2O <=> Tetrahydrofolate + L-Serine (R00945, EC 2.1.2.1). Catalysed by glycine hydroxymethyltransferase: BD94_3298.
  2-Phospho-D-glycerate <=> Phosphoenolpyruvate. 2-Phospho-D-glycerate <=> Phosphoenolpyruvate + H2O (R00658, EC 4.2.1.11). Catalysed by enolase 1/2/3: BD94_3631.
  Phosphoenolpyruvate => Oxaloacetate. Orthophosphate + Oxaloacetate <=> H2O + Phosphoenolpyruvate + CO2 (R00345, EC 4.1.1.31). Catalysed by phosphoenolpyruvate carboxylase: BD94_2008.
  Oxaloacetate => (S)-Malate. (S)-Malate + NAD+ <=> Oxaloacetate + NADH + H+ (R00342, EC 1.1.1.37). Catalysed by malate dehydrogenase: BD94_0778.
  Acetate <=> Acetyl-CoA. ATP + Acetate + CoA <=> AMP + Diphosphate + Acetyl-CoA (R00235, EC 6.2.1.1). Catalysed by acetyl-CoA synthetase: BD94_2069.
  (2R)-3-Sulfolactate => 3-Sulfopyruvate. (2R)-3-Sulfolactate + NAD+ <=> 3-Sulfopyruvate + NADH + H+ (R07136, EC 1.1.1.37). Catalysed by malate dehydrogenase: BD94_0778.
  D-Fructose 6-phosphate => D-Fructose 1,6-bisphosphate. ATP + D-Fructose 6-phosphate <=> ADP + D-Fructose 1,6-bisphosphate (R00756, EC 2.7.1.11). Catalysed by 6-phosphofructokinase 1: BD94_0726.
  L-Serine => 5,10-Methylenetetrahydromethanopterin. L-Serine + 5,6,7,8-Tetrahydromethanopterin <=> 5,10-Methylenetetrahydromethanopterin + Glycine + H2O (R09099, EC 2.1.2.1). Catalysed by glycine hydroxymethyltransferase: BD94_3298.
  2-Phospho-D-glycerate <=> 3-Phospho-D-glycerate (R01518, EC 5.4.2.12). Catalysed by 2,3-bisphosphoglycerate-independent phosphoglycerate mutase: BD94_2386.

Compounds on the reference map, across all species
CO2; Pyruvate; Acetyl-CoA; Acetate; Oxaloacetate; Glycine; Glyoxylate; Formate; L-Serine; Formaldehyde; Phosphoenolpyruvate; L-Tyrosine; D-Fructose 6-phosphate; Tetrahydrofolate; Glycerone phosphate; D-Glyceraldehyde 3-phosphate; Methanol; 5,10-Methylenetetrahydrofolate; (S)-Malate; Hydroxypyruvate; Glycerone; 3-Phospho-D-glycerate; D-Ribulose 5-phosphate; Methylamine; Acetyl phosphate; D-Xylulose 5-phosphate; CO; D-Glycerate; 2-Oxoadipate; D-Fructose 1,6-bisphosphate; Tyramine; Dimethylamine; Trimethylamine; Sulfoacetaldehyde; 2-Phospho-D-glycerate; Methanofuran; Coenzyme F420; Formylmethanofuran; O-Phospho-L-serine; S-Formylglutathione; N-Methyl-L-glutamate; Reduced coenzyme F420; Trimethylamine N-oxide; 5,6,7,8-Tetrahydromethanopterin; 5-Formyl-5,6,7,8-tetrahydromethanopterin; Methane; 3-Phosphonooxypyruvate; Coenzyme M; 2-(Methylthio)ethanesulfonate; 5,10-Methenyltetrahydromethanopterin; L-Malyl-CoA; 5,10-Methylenetetrahydromethanopterin; 5-Methyl-5,6,7,8-tetrahydromethanopterin; Coenzyme B; 5-Amino-6-(1-D-ribitylamino)uracil; Coenzyme M 7-mercaptoheptanoylthreonine-phosphate heterodisulfide; 3-Sulfopyruvate; D-arabino-Hex-3-ulose 6-phosphate; (2R)-O-Phospho-3-sulfolactate; (2R)-3-Sulfolactate; S-(Hydroxymethyl)glutathione; (R)-(Homo)2-citrate; 2-Oxopimelate; 2-Oxosuberate; 7-Oxoheptanoic acid; 7-Mercaptoheptanoic acid; 7-Mercaptoheptanoylthreonine; (-)-threo-Iso(homo)2-citrate; (R)-(Homo)3-citrate; (-)-threo-Iso(homo)3-citrate; 5-Methyl-H4SPT; Tetrahydrosarcinapterin; Coenzyme F420-3; Coenzyme F420-1; Coenzyme F420-0; 7,8-Didemethyl-8-hydroxy-5-deazariboflavin; (2S)-Lactyl-2-diphospho-5'-guanosine; (2S)-2-Phospholactate; cis-(Homo)2-aconitate; cis-(Homo)3-aconitate; gamma-Glutamyltyramine; (5-Formylfuran-3-yl)methyl phosphate; [5-(Aminomethyl)furan-3-yl]methyl phosphate; [5-(Aminomethyl)furan-3-yl]methyl diphosphate; (4-{4-[2-(gamma-L-Glutamylamino)ethyl]phenoxymethyl}furan-2-yl)methanamine; 5-Amino-5-(4-hydroxybenzyl)-6-(D-ribitylimino)-5,6-dihydrouracil; Dehydro coenzyme F420-0; Enolpyruvoyl-2-diphospho-5'-guanosine

Related pathways
  Glycolysis / Gluconeogenesis; Pentose phosphate pathway; Glycine, serine and threonine metabolism; Lysine biosynthesis; Glyoxylate and dicarboxylate metabolism; Other carbon fixation pathways; Riboflavin metabolism; Folate biosynthesis; Nitrogen metabolism; Sulfur metabolism
